Organism: Oryza sativa Kitaake
Source: MapMan bin assignment (PLAZA 5.0)

Genes assigned to this bin (1):
- OsKitaake06g069600

MapMan bin: Coenzyme metabolism > coenzyme A biosynthesis > phosphopantothenoylcysteine decarboxylase
Identifier: 7.4.4
Parent bin: Coenzyme metabolism > coenzyme A biosynthesis
